Organism: Lobosporangium transversale. Proteins placed by automatic annotation (unreviewed entries).

Sub-pathway: S-methyl-5-thio-alpha-D-ribose 1-phosphate from S-methyl-5'-thioadenosine (phosphorylase route)
Step 1 of 1: S-methyl-5'-thioadenosine phosphorylase (EC 2.4.2.28). Genes: BCR41DRAFT_327349 (A0A1Y2GAY1)
  S-methyl-5'-thioadenosine + phosphate = 5-(methylsulfanyl)-alpha-D-ribose 1-phosphate + adenine [RHEA:11852]

Sub-pathway: L-methionine from S-methyl-5-thio-alpha-D-ribose 1-phosphate
Step 1 of 6: S-methyl-5-thioribose-1-phosphate isomerase (EC 5.3.1.23). Genes: MRI1 (BCR41DRAFT_332901, A0A1Y2GVF8)
  5-(methylsulfanyl)-alpha-D-ribose 1-phosphate = 5-(methylsulfanyl)-D-ribulose 1-phosphate [RHEA:19989]
Step 2 of 6: methylthioribulose 1-phosphate dehydratase (EC 4.2.1.109). Genes: MDE1 (BCR41DRAFT_361205, A0A1Y2GB82)
  5-(methylsulfanyl)-D-ribulose 1-phosphate = 5-methylsulfanyl-2,3-dioxopentyl phosphate + H2O [RHEA:15549]
Step 3 of 6: acireductone synthase (EC 3.1.3.77). Genes: UTR4 (BCR41DRAFT_361559, A0A1Y2GAL8)
  5-methylsulfanyl-2,3-dioxopentyl phosphate + H2O = 1,2-dihydroxy-5-(methylsulfanyl)pent-1-en-3-one + phosphate [RHEA:21700]
Step 5 of 6: acireductone dioxygenase (Ni(2+)-requiring) (EC 1.13.11.53); acireductone dioxygenase (Fe(2+)-requiring) (EC 1.13.11.54). Genes: ADI1 (BCR41DRAFT_336385, A0A1Y2GPD3)
  1,2-dihydroxy-5-(methylsulfanyl)pent-1-en-3-one + O2 = 3-(methylsulfanyl)propanoate + CO + formate + 2 H(+) [RHEA:14161]
  1,2-dihydroxy-5-(methylsulfanyl)pent-1-en-3-one + O2 = 4-methylsulfanyl-2-oxobutanoate + formate + 2 H(+) [RHEA:24504]

Pathway: L-methionine biosynthesis via salvage pathway (amino-acid biosynthesis) in Lobosporangium transversale.
